A KEGG organism pathway
Organism: Paramecium tetraurelia (Eukaryotes > Protists > Alveolates > Ciliates)
Genes are placed on KEGG's reference pathway by orthology. The organism may not use every step.

Reactions
3-Methyl-2-oxobutanoic acid => L-Valine. L-Valine + 2-Oxoglutarate <=> 3-Methyl-2-oxobutanoic acid + L-Glutamate (R01214, EC 2.6.1.42). Catalysed by branched-chain amino acid aminotransferase: GSPATT00001478001, GSPATT00002576001, GSPATT00009353001, GSPATT00018967001, GSPATT00024503001, GSPATT00024529001.
(S)-3-Methyl-2-oxopentanoic acid => L-Isoleucine. L-Isoleucine + 2-Oxoglutarate <=> (S)-3-Methyl-2-oxopentanoic acid + L-Glutamate (R02199, EC 2.6.1.42). Catalysed by branched-chain amino acid aminotransferase: GSPATT00001478001, GSPATT00002576001, GSPATT00009353001, GSPATT00018967001, GSPATT00024503001, GSPATT00024529001.
L-Leucine <=> 4-Methyl-2-oxopentanoate. L-Leucine + 2-Oxoglutarate <=> 4-Methyl-2-oxopentanoate + L-Glutamate (R01090, EC 2.6.1.42). Catalysed by branched-chain amino acid aminotransferase: GSPATT00001478001, GSPATT00002576001, GSPATT00009353001, GSPATT00018967001, GSPATT00024503001, GSPATT00024529001.

Name of this pathway: Valine, leucine and isoleucine biosynthesis - Paramecium tetraurelia
KEGG pathway ptm00290
Class: Metabolism > Amino acid metabolism
